L-tryptophan biosynthesis in Gammaproteobacteria bacterium LSUCC0057

Class: Amino-acid biosynthesis. Proteins placed by automatic annotation (unreviewed entries).

Sub-pathway: L-tryptophan from chorismate
Step 1 of 5: anthranilate synthase (EC 4.1.3.27). Genes: trpE (E3W66_07200, A0A4Y8UL58)
  chorismate + L-glutamine = anthranilate + pyruvate + L-glutamate + H(+) [RHEA:21732]
Step 2 of 5: anthranilate phosphoribosyltransferase (EC 2.4.2.18). Genes: trpD (E3W66_07210, A0A4Y8UGW7)
  N-(5-phospho-beta-D-ribosyl)anthranilate + diphosphate = 5-phospho-alpha-D-ribose 1-diphosphate + anthranilate [RHEA:11768]
Step 3 of 5: phosphoribosylanthranilate isomerase (EC 5.3.1.24). Genes: trpF (E3W66_04005, A0A4Y8UN45)
  N-(5-phospho-beta-D-ribosyl)anthranilate = 1-(2-carboxyphenylamino)-1-deoxy-D-ribulose 5-phosphate [RHEA:21540]
Step 4 of 5: indole-3-glycerol-phosphate synthase (EC 4.1.1.48). Genes: trpC (E3W66_07215, A0A4Y8UGS9)
  1-(2-carboxyphenylamino)-1-deoxy-D-ribulose 5-phosphate + H(+) = (1S,2R)-1-C-(indol-3-yl)glycerol 3-phosphate + CO2 + H2O [RHEA:23476]
Step 5 of 5: tryptophan synthase (EC 4.2.1.20). Genes: trpB (E3W66_00405, A0A4Y8UJ43), trpA (E3W66_00410, A0A4Y8ULE0)
  (1S,2R)-1-C-(indol-3-yl)glycerol 3-phosphate + L-serine = D-glyceraldehyde 3-phosphate + L-tryptophan + H2O [RHEA:10532]
